L-isoleucine biosynthesis in Gaeumannomyces tritici R3-111a-1

Class: Amino-acid biosynthesis. Proteins placed by automatic annotation (unreviewed entries).

Sub-pathway: 2-oxobutanoate from L-threonine
Step 1 of 1: threonine ammonia-lyase (EC 4.3.1.19). Genes: 20341346 (J3NI03)
  L-threonine = 2-oxobutanoate + NH4(+) [RHEA:22108]

Sub-pathway: L-isoleucine from 2-oxobutanoate
Step 1 of 4: acetolactate synthase (EC 2.2.1.6). Genes: 20346446 (J3NXI2)
  2 pyruvate + H(+) = (2S)-2-acetolactate + CO2 [RHEA:25249]
Step 2 of 4: ketol-acid reductoisomerase (NADP(+)) (EC 1.1.1.86); ketol-acid reductoisomerase [NAD(P)(+)] (EC 1.1.1.383). Genes: 20340484 (J3NFI0)
  (2R)-2,3-dihydroxy-3-methylbutanoate + NADP(+) = (2S)-2-acetolactate + NADPH + H(+) [RHEA:22068]
  (2R,3R)-2,3-dihydroxy-3-methylpentanoate + NADP(+) = (S)-2-ethyl-2-hydroxy-3-oxobutanoate + NADPH + H(+) [RHEA:13493]
Step 3 of 4: dihydroxy-acid dehydratase (EC 4.2.1.9). Genes: 20346474 (J3NXL0), 20347165 (J3NZK9)
  (2R,3R)-2,3-dihydroxy-3-methylpentanoate = (S)-3-methyl-2-oxopentanoate + H2O [RHEA:27694]
  (2R)-2,3-dihydroxy-3-methylbutanoate = 3-methyl-2-oxobutanoate + H2O [RHEA:24809]

Not placed at a step:
Other members. Genes: 20344721 (J3NSL2)
